2-deoxy-D-ribose 1-phosphate degradation in Mycolicibacterium vaccae ATCC 25954

Class: Carbohydrate degradation. Proteins placed by automatic annotation (unreviewed entries).

Sub-pathway: D-glyceraldehyde 3-phosphate and acetaldehyde from 2-deoxy-alpha-D-ribose 1-phosphate
Step 2 of 2: deoxyribose-phosphate aldolase (EC 4.1.2.4). Genes: deoC (MVAC_14673, K0VC21)
  2-deoxy-D-ribose 5-phosphate = D-glyceraldehyde 3-phosphate + acetaldehyde [RHEA:12821]
